# Coenzyme metabolism > chlorophyll metabolism > chlorophyll catabolism > chlorophyll b reductase complex > component NOL

Organism: Gossypium hirsutum
Source: MapMan bin assignment (PLAZA 5.0)

Genes assigned to this bin (2):
- Gohir.D10G201400
- Gohir.A10G194300

Identifier: 7.13.2.4.2
Parent bin: Coenzyme metabolism > chlorophyll metabolism > chlorophyll catabolism > chlorophyll b reductase complex
